A KEGG organism pathway
Organism: Trematomus bernacchii (emerald rockcod) (Eukaryotes > Animals > Fishes > other Teleostei)
Derived from the reference map by orthology, which does not show that the pathway is active here.

[Reaction sequence 1]
1. sn-Glycerol 3-phosphate => 1-Acyl-sn-glycerol 3-phosphate. sn-Glycerol 3-phosphate + Acyl-CoA <=> 1-Acyl-sn-glycerol 3-phosphate + CoA (R00851, EC 2.3.1.15). Catalysed by glycerol-3-phosphate O-acyltransferase 1/2: gpat2 (117472479), gpam (117473819); glycerol-3-phosphate O-acyltransferase 3/4: agpat9l (117472658), 117496884, 117497823, 117476652.
2. 1-Acyl-sn-glycerol 3-phosphate => Phosphatidate. Phosphatidate + CoA <=> 1-Acyl-sn-glycerol 3-phosphate + Acyl-CoA (R02241, EC 2.3.1.51). Catalysed by lysophosphatidate acyltransferase: agpat2 (117476606); lysocardiolipin and lysophospholipid acyltransferase: lclat1 (117476322); lysophospholipid acyltransferase 1/2: mboat2a (117484671), 117480523, 117475944; lysophosphatidic acid acyltransferase / lysophosphatidylinositol acyltransferase: agpat3 (117485656), agpat4 (117499638); lysophosphatidiate acyltransferase: 117496565, 117496569, agpat5 (117499482).
3. Phosphatidate => 1,2-Diacyl-sn-glycerol. Phosphatidate + H2O <=> 1,2-Diacyl-sn-glycerol + Orthophosphate (R02239, EC 3.1.3.4). Catalysed by phospholipid phosphatase: plpp1a (117478857), plpp3 (117496029), 117473129, 117474702, ppap2d (117493421), plpp2a (117476280), 117488555, plpp2b (117495225); phosphatidate phosphatase LPIN: 117496842, zgc:123305 (117486513), 117493556, lpin2 (117482533), lpin1 (117471271); diacylglycerol diphosphate phosphatase / phosphatidate phosphatase: plpp5 (117472742), plpp4 (117499788).
4. 1,2-Diacyl-sn-glycerol => Triacylglycerol. Triacylglycerol + CoA <=> 1,2-Diacyl-sn-glycerol + Acyl-CoA (R02251, EC 2.3.1.20). Catalysed by diacylglycerol O-acyltransferase 1: dgat1a (117478295), 117480668; diacylglycerol O-acyltransferase 2: dgat2 (117472193), 117490458, 117490459, 117490460.

[Reaction sequence 2]
1. Triacylglycerol => 1,2-Diacyl-sn-glycerol. Triacylglycerol + H2O <=> 1,2-Diacyl-sn-glycerol + Fatty acid (R02250, EC 3.1.1.3). Catalysed by bile salt-stimulated lipase: 117478731, 117478732, cel.2 (117478748), 117478752, 117478815, 117478950, 117479048, 117479049, 117479050, 117488228; patatin-like phospholipase domain-containing protein 3: pnpla3 (117483053); pancreatic lipase-related protein 1: 117492038; patatin-like phospholipase domain-containing protein 2: pnpla2 (117491271), 117497247, 117494069; hepatic triacylglycerol lipase: lipca (117471296); endothelial lipase: lipg (117473044).
2. 1,2-Diacyl-sn-glycerol => 1-Acylglycerol. 1,2-Diacyl-sn-glycerol + H2O <=> 1-Acylglycerol + Fatty acid (R02687, EC 3.1.1.3). Catalysed by bile salt-stimulated lipase: 117478731, 117478732, cel.2, 117478752, 117478815, 117478950, 117479048, 117479049, 117479050, 117488228; patatin-like phospholipase domain-containing protein 3: pnpla3; pancreatic lipase-related protein 1: 117492038; patatin-like phospholipase domain-containing protein 2: pnpla2, 117497247, 117494069; hepatic triacylglycerol lipase: lipca; endothelial lipase: lipg.
3. 1-Acylglycerol => Glycerol. 1-Acylglycerol + H2O <=> Glycerol + Fatty acid (R01351, EC 3.1.1.23). Catalysed by acylglycerol lipase: mgll (117494231); abhydrolase domain-containing protein 16A: abhd16a (117477312).

[Further reactions]
Glycerol => sn-Glycerol 3-phosphate. ATP + Glycerol <=> ADP + sn-Glycerol 3-phosphate (R00847, EC 2.7.1.30). Catalysed by glycerol kinase: 117485612, gk (117498974).
1-Acylglycerol => 1-Acyl-sn-glycerol 3-phosphate. ATP + 1-Acylglycerol <=> ADP + 1-Acyl-sn-glycerol 3-phosphate (R02757, EC 2.7.1.94). Catalysed by acylglycerol kinase: agk (117491975).
1-Acylglycerol => 1,2-Diacyl-sn-glycerol. Acyl-CoA + 1-Acylglycerol <=> CoA + 1,2-Diacyl-sn-glycerol (R03755, EC 2.3.1.22). Catalysed by 2-acylglycerol O-acyltransferase 2: mogat2 (117472130), mogat3a (117475801).
1,2-Diacyl-sn-glycerol => Phosphatidate. ATP + 1,2-Diacyl-sn-glycerol <=> ADP + Phosphatidate (R02240, EC 2.7.1.107). Catalysed by diacylglycerol kinase (ATP): dgkab (117489792), dgkh (117496059), dgki (117485017), 117496603, dgke (117481650), dgkaa (117487498), 117475728, dgkb (117500504), 117482571, dgkza (117477444), dgkg (117495311).
Digalactosyl-diacylglycerol => 1,2-Diacyl-3-beta-D-galactosyl-sn-glycerol. Digalactosyl-diacylglycerol + H2O <=> 1,2-Diacyl-3-beta-D-galactosyl-sn-glycerol + D-Galactose (R04470, EC 3.2.1.22). Catalysed by alpha-galactosidase: gla (117488530).
Triacylglycerol => Fatty acid + 1,2-Diacyl-sn-glycerol. Glycerol + Fatty acid <=> Triacylglycerol (R01350, EC 3.1.1.34). Catalysed by lipoprotein lipase: lpla (117495640), lpl2a (117495645).
1-Acylglycerol => 1,2-Diacyl-sn-glycerol. 2,3-Dehydroacyl-CoA + 1-Acylglycerol <=> CoA + 1,2-Diacyl-sn-glycerol (R03756, EC 2.3.1.22). Catalysed by 2-acylglycerol O-acyltransferase 2: mogat2, mogat3a.
Glycerone => Glycerone phosphate. ATP + Glycerone <=> ADP + Glycerone phosphate (R01011, EC 2.7.1.29). Catalysed by triose/dihydroxyacetone kinase / FAD-AMP lyase (cyclizing): tkfc (117497990).
Glycerol <=> D-Glyceraldehyde. Glycerol + NAD+ <=> D-Glyceraldehyde + NADH + H+ (R01036, EC 1.1.1.21). Catalysed by aldehyde reductase: 117483318.
D-Glyceraldehyde <=> D-Glycerate. D-Glyceraldehyde + NAD+ + H2O <=> D-Glycerate + NADH + H+ (R01752, EC 1.2.1.3). Catalysed by aldehyde dehydrogenase (NAD+): aldh16a1 (117479085), aldh3a2b (117490492), 117468703, 117468704, 117470728; aldehyde dehydrogenase family 9 member A1: aldh9a1a.1 (117491002), aldh9a1b (117488682); aldehyde dehydrogenase family 7 member A1: aldh7a1 (117495587).
D-Glycerate => 2-Phospho-D-glycerate. D-Glycerate + ATP <=> 2-Phospho-D-glycerate + ADP (R08572, EC 2.7.1.165). Catalysed by glycerate 2-kinase: glyctk (117489672).
Glycerol <=> D-Glyceraldehyde. Glycerol + NADP+ <=> D-Glyceraldehyde + NADPH + H+ (R01041, EC 1.1.1.2, 1.1.1.21). Catalysed by alcohol dehydrogenase (NADP+): akr1a1b (117490997), akr1a1a (117476059); aldehyde reductase: 117483318.

[Compounds on the reference map, across all species]
UDP-glucose; Acyl-CoA; sn-Glycerol 3-phosphate; D-Glucose 1-phosphate; Glycerone phosphate; Glycerol; Fatty acid; Acyl-[acyl-carrier protein]; Glycerone; 3-Phospho-D-glycerate; D-Glycerate; Phosphatidate; Triacylglycerol; D-Glyceraldehyde; 2-Phospho-D-glycerate; 1,2-Diacyl-sn-glycerol; 1-Acyl-sn-glycerol 3-phosphate; 3-Hydroxypropanal; 1-Acylglycerol; Acyl phosphate; Propane-1,3-diol; 1,2-Diacyl-3-beta-D-galactosyl-sn-glycerol; 3-D-Glucosyl-1,2-diacylglycerol; 2-Acyl-3-O-(beta-D-galactosyl)-sn-glycerol; 1,2-Diacyl-3-[3-(alpha-D-N-acetylneuraminyl)-beta-D-galactosyl]-sn-glycerol; 3-beta-D-Galactosyl-sn-glycerol; Digalactosyl-diacylglycerol; Acyl1-monogalactosyl-diacylglycerol; Diglucosyldiacylglycerol; Glycerophosphoglycoglycerolipid; Lipoteichoic acid; 1,2-Diacyl-3-alpha-D-glucosyl-sn-glycerol; alpha-Kojibiosyldiacylglycerol; UDP-6-sulfoquinovose; Sulfoquinovosyldiacylglycerol; Glycerophosphoglycoglycerolipid; Lipoteichoic acid; 1,2-Diacyl-3-O-[beta-D-galactosyl-(1->6)-beta-D-galactosyl]-sn-glycerol

This pathway is Glycerolipid metabolism - Trematomus bernacchii (emerald rockcod).
KEGG pathway tben00561
Class: Metabolism > Lipid metabolism

[Modules complete in this genome]
Acylglycerol degradation (M00098)
Triacylglycerol biosynthesis (M00089)

[Related pathways]
Glycolysis / Gluconeogenesis; Fatty acid degradation; Glycerophospholipid metabolism
